Organism: Tuwongella immobilis, genome GCF_901538355.1 (Planctomycetota); 14 of 46 orthologous groups of one pathway present.

- Cas3, CRISPR-Cas type I system-associated endonuclease/helicase Cas3 (COG1203): GMBLW1_RS05570 (WP_162656951.1, 844 aa), GMBLW1_RS19100 (WP_162659510.1, 1221 aa)
- Cmr4, CRISPR-Cas system type III CMR-effector complex subunit Cmr4, RAMP superfamily Cas7 group (COG1336): GMBLW1_RS08190 (WP_162657433.1, 298 aa)
- Cas2, CRISPR/Cas system-associated endoribonuclease Cas2 (COG1343): GMBLW1_RS05595 (WP_162656959.1, 98 aa), GMBLW1_RS17050 (WP_162659145.1, 91 aa)
- Cas10, CRISPR/Cas system-associated protein Cas10, large subunit of type III CRISPR-Cas systems, contains HD superfamily nuclease domain (COG1353): GMBLW1_RS08180 (WP_162657431.1, 647 aa)
- Cmr1, CRISPR-Cas system type III CMR-effector complex subunit Cmr1, RAMP superfamily Cas7 group (COG1367): GMBLW1_RS08175 (WP_162657430.1, 440 aa)
- Cas4, CRISPR/Cas system-associated exonuclease Cas4, RecB family (COG1468): GMBLW1_RS05590 (WP_162656958.1, 602 aa)
- Cas1, CRISPR-Cas system-associated integrase Cas1 (COG1518): GMBLW1_RS05590 (WP_162656958.1, 602 aa), GMBLW1_RS17045 (WP_162659144.1, 918 aa)
- Cmr6, CRISPR/Cas system CMR subunit Cmr6, Cas7 group, RAMP superfamily (COG1604): GMBLW1_RS08200 (WP_162657435.1, 398 aa)
- Cmr5, CRISPR-Cas system type III CMR-effector complex small subunit Cmr5 (COG3337): GMBLW1_RS08195 (WP_162657434.1, 135 aa)
- Cas6a, CRISPR/Cas system endoribonuclease Cas6, RAMP superfamily (COG5551): GMBLW1_RS03340 (WP_162656479.1, 401 aa)
- Cas8g1, CRISPR-Cas system type I-G effector complex large subunit Cas8g1 (COG5944): GMBLW1_RS19100 (WP_162659510.1, 1221 aa)
- Csb1gr7, CRISPR-Cas system type I-G effector complex subunit Csb1, RAMP superfamily Cas7 group (COG5945): GMBLW1_RS05580 (WP_162656954.1, 359 aa), GMBLW1_RS19090 (WP_162659508.1, 403 aa)
- Csb5gr5, CRISPR-Cas system type I-G effector complex subunit Csb5, RAMP superfamily Cas5 group (COG5946): GMBLW1_RS05585 (WP_162656956.1, 498 aa), GMBLW1_RS19095 (WP_162659509.1, 478 aa)
- Csx10gr5, CRISPR-Cas system type II-D effector complex subunit Csx10, RAMP superfamily Cas5 group (COG5950): GMBLW1_RS08185 (WP_162657432.1, 434 aa)
Not found in this genome: Csm5 (COG1332), Csm3 (COG1337), Csm2 (COG1421), Csx1 (COG1517), Csm4 (COG1567), Cas6 (COG1583), Cas5 (COG1688), Cmr3 (COG1769), Cas7 (COG1857), Cas3 (COG2254), Csa3 (COG3415), Cas9 (COG3513), Cas7 (COG3649), Csm6 (COG4006), Cas4 (COG4343), Cas10d (COG5930), Cas12a (COG5931), Cas3f (COG5932), Cas5f (COG5933), Cas6e (COG5934), Cas6f (COG5935), Cas7f (COG5936), Cas8a4 (COG5937), Cas8b1 (COG5938), Cas8b2 (COG5939), Cas8b3 (COG5940), Cas8c (COG5941), Cas8e (COG5942), Cas8f (COG5943), Csc1gr5 (COG5947), Csc2gr7 (COG5948), Cse2gr11 (COG5949)

Pathway or system: CRISPR-Cas system.
